Organism: Duganella aquatilis. Proteins placed by automatic annotation (unreviewed entries).

Sub-pathway: iminoaspartate from L-aspartate (oxidase route)
Step 1 of 1: L-aspartate oxidase (EC 1.4.3.16). Genes: nadB (GJ698_02490, A0A844CQF5)
  L-aspartate + O2 = iminosuccinate + H2O2 [RHEA:25876]

Sub-pathway: nicotinate D-ribonucleotide from nicotinate
Step 1 of 1: nicotinate phosphoribosyltransferase (EC 6.3.4.21). Genes: pncB (GJ698_24465, A0A844D2D3)
  5-phospho-alpha-D-ribose 1-diphosphate + nicotinate + ATP + H2O = nicotinate beta-D-ribonucleotide + ADP + phosphate + diphosphate [RHEA:36163]

Sub-pathway: quinolinate from L-kynurenine
Step 2 of 3: kynureninase (EC 3.7.1.3). Genes: kynU (GJ698_29595, A0A844D7X4)
  L-kynurenine + H2O = anthranilate + L-alanine + H(+) [RHEA:16813]
  3-hydroxy-L-kynurenine + H2O = 3-hydroxyanthranilate + L-alanine + H(+) [RHEA:25143]

Sub-pathway: quinolinate from iminoaspartate
Step 1 of 1: quinolinate synthase (EC 2.5.1.72). Genes: nadA (GJ698_02510, A0A844CW07)
  iminosuccinate + dihydroxyacetone phosphate = quinolinate + phosphate + 2 H2O + H(+) [RHEA:25888]

Sub-pathway: nicotinate D-ribonucleotide from quinolinate
Step 1 of 1: nicotinate-nucleotide diphosphorylase (carboxylating) (EC 2.4.2.19). Genes: GJ698_02505 (A0A844D626)
  nicotinate beta-D-ribonucleotide + CO2 + diphosphate = quinolinate + 5-phospho-alpha-D-ribose 1-diphosphate + 2 H(+) [RHEA:12733]

Sub-pathway: deamido-NAD(+) from nicotinate D-ribonucleotide
Step 1 of 1: nicotinate-nucleotide adenylyltransferase (EC 2.7.7.18). Genes: nadD (GJ698_26080, A0A844DB71)
  nicotinate beta-D-ribonucleotide + ATP + H(+) = deamido-NAD(+) + diphosphate [RHEA:22860]

Sub-pathway: NAD(+) from deamido-NAD(+) (L-Gln route)
Step 1 of 1: NAD(+) synthase (glutamine-hydrolyzing) (EC 6.3.5.1). Genes: nadE (GJ698_15295, A0A844DCX2)
  deamido-NAD(+) + L-glutamine + ATP + H2O = L-glutamate + AMP + diphosphate + NAD(+) + H(+) [RHEA:24384]

Pathway: NAD(+) biosynthesis (cofactor biosynthesis) in Duganella aquatilis.
